Organism: Rathayibacter caricis DSM 15933. Proteins placed by automatic annotation (unreviewed entries).

Sub-pathway: sn-glycerol 3-phosphate from glycerol
Step 1 of 1: glycerol kinase (EC 2.7.1.30). Genes: glpK (C1I63_10820, A0A2T4UUT4)
  glycerol + ATP = sn-glycerol 3-phosphate + ADP + H(+) [RHEA:21644]

Pathway: glycerol degradation via glycerol kinase pathway (polyol metabolism) in Rathayibacter caricis DSM 15933.
